# Glyoxylate and dicarboxylate metabolism - Streptomyces actuosus
KEGG pathway sact00630
Organism: Streptomyces actuosus (Prokaryotes > Bacteria > Actinomycetota > Streptomyces)
Genes are placed on KEGG's reference pathway by orthology. The organism may not use every step.
Only part of this genome's gene assignments is listed here.
Class: Metabolism > Carbohydrate metabolism

[Glyoxylate cycle (module M00012, partly present)]
1) Acetyl-CoA + Oxaloacetate <=> Citrate. Citrate + CoA <=> Acetyl-CoA + H2O + Oxaloacetate (R00351, EC 2.3.3.1). Catalysed by citrate synthase: DMT42_14380, DMT42_17325, DMT42_29085, DMT42_29090.
2) Citrate <=> cis-Aconitate. Citrate <=> cis-Aconitate + H2O (R01325, EC 4.2.1.3). Catalysed by aconitate hydratase: acnA (DMT42_29545).
3) cis-Aconitate <=> Isocitrate. Isocitrate <=> cis-Aconitate + H2O (R01900, EC 4.2.1.3). Catalysed by aconitate hydratase: acnA.
4) Isocitrate => Glyoxylate. Reaction R00479.
5) Acetyl-CoA + Glyoxylate <=> (S)-Malate. (S)-Malate + CoA <=> Acetyl-CoA + H2O + Glyoxylate (R00472, EC 2.3.3.9). Catalysed by malate synthase: DMT42_30735.
6) (S)-Malate <=> Oxaloacetate. (S)-Malate + NAD+ <=> Oxaloacetate + NADH + H+ (R00342, EC 1.1.1.37). Catalysed by malate dehydrogenase: DMT42_23940.

[Further reactions]
- Acetyl-CoA => Acetoacetyl-CoA. 2 Acetyl-CoA <=> CoA + Acetoacetyl-CoA (R00238, EC 2.3.1.9). Catalysed by acetyl-CoA C-acetyltransferase: DMT42_16170, DMT42_26780, DMT42_32330.
- Crotonoyl-CoA => (2S)-Ethylmalonyl-CoA. (2S)-Ethylmalonyl-CoA + NADP+ <=> Crotonoyl-CoA + CO2 + NADPH + H+ (R09291, EC 1.3.1.85). Catalysed by crotonyl-CoA carboxylase/reductase: ccrA (DMT42_00480).
- (2S)-Ethylmalonyl-CoA <=> (2R)-Ethylmalonyl-CoA (R09979, EC 5.1.99.1). Catalysed by methylmalonyl-CoA/ethylmalonyl-CoA epimerase: DMT42_22445, mce (DMT42_26775).
- (2R)-Ethylmalonyl-CoA <=> (2S)-Methylsuccinyl-CoA (R09292, EC 5.4.99.63). Catalysed by ethylmalonyl-CoA mutase: DMT42_31225.
- Propanoyl-CoA => (S)-Methylmalonyl-CoA. ATP + Propanoyl-CoA + HCO3- <=> ADP + Orthophosphate + (S)-Methylmalonyl-CoA (R01859, EC 6.4.1.3). Catalysed by propionyl-CoA carboxylase alpha subunit: DMT42_17355; acetyl-CoA/propionyl-CoA/long-chain acyl-CoA carboxylase, biotin carboxylase, biotin carboxyl carrier protein: DMT42_11875, DMT42_24505; propionyl-CoA/long-chain acyl-CoA carboxylase carboxyl transferase subunit: DMT42_24525.
- (S)-Methylmalonyl-CoA => (R)-Methylmalonyl-CoA. (R)-Methylmalonyl-CoA <=> (S)-Methylmalonyl-CoA (R02765, EC 5.1.99.1). Catalysed by methylmalonyl-CoA/ethylmalonyl-CoA epimerase: DMT42_22445, mce.
- (R)-Methylmalonyl-CoA <=> Succinyl-CoA (R00833, EC 5.4.99.2). Catalysed by methylmalonyl-CoA mutase, N-terminal domain: DMT42_24265.
- 2-Phosphoglycolate => Glycolate. 2-Phosphoglycolate + H2O <=> Glycolate + Orthophosphate (R01334, EC 3.1.3.18). Catalysed by phosphoglycolate phosphatase: DMT42_17535.
- Glycolate + Oxygen <=> Glyoxylate + Hydrogen peroxide (R00475, EC 1.1.3.15). Catalysed by glycolate dehydrogenase FAD-linked subunit: DMT42_15300.
- Hydrogen peroxide => Oxygen. 2 Hydrogen peroxide <=> Oxygen + 2 H2O (R00009, EC 1.11.1.6). Catalysed by catalase: DMT42_02085, DMT42_25935, DMT42_30590.
- Glycine => L-Serine. 5,10-Methylenetetrahydrofolate + Glycine + H2O <=> Tetrahydrofolate + L-Serine (R00945, EC 2.1.2.1). Catalysed by glycine hydroxymethyltransferase: DMT42_24050, DMT42_26605, DMT42_27225.
- Glycine => Ammonia. Glycine + Tetrahydrofolate + NAD+ <=> 5,10-Methylenetetrahydrofolate + Ammonia + CO2 + NADH + H+ (R01221, EC 1.4.1.27). Catalysed by glycine cleavage system P protein (glycine dehydrogenase): DMT42_05785; dihydrolipoyl dehydrogenase: lpdA (DMT42_10975), lpdA (DMT42_29925), lpdA (DMT42_31140); glycine cleavage system T protein (aminomethyltransferase): gcvT (DMT42_27235); glycine cleavage system H protein: gcvH (DMT42_27230).
- Glyoxylate => 2-Hydroxy-3-oxopropanoate. 2 Glyoxylate <=> 2-Hydroxy-3-oxopropanoate + CO2 (R00013, EC 4.1.1.47). Catalysed by tartronate-semialdehyde synthase: gcl (DMT42_30575).
- 2-Oxoglutarate + Glyoxylate => 2-Hydroxy-3-oxoadipate. 2-Hydroxy-3-oxoadipate + CO2 <=> 2-Oxoglutarate + Glyoxylate (R00474, EC 2.2.1.5). Catalysed by multifunctional 2-oxoglutarate metabolism enzyme: kgd (DMT42_26325).
- Glycolate => Glyoxylate. Glycolate + Acceptor <=> Glyoxylate + Reduced acceptor (R00476, EC 1.1.99.14). Catalysed by glycolate dehydrogenase FAD-linked subunit: DMT42_15300.
- L-Glutamate => L-Glutamine. ATP + L-Glutamate + Ammonia <=> ADP + Orthophosphate + L-Glutamine (R00253, EC 6.3.1.2). Catalysed by glutamine synthetase: DMT42_07085, glnA (DMT42_11065), DMT42_11235, glnA (DMT42_11450), DMT42_32710.
- Hydroxypyruvate <=> 2-Hydroxy-3-oxopropanoate (R01394, EC 5.3.1.22). Catalysed by hydroxypyruvate isomerase: DMT42_30600.
- D-Glycerate <=> 2-Hydroxy-3-oxopropanoate. D-Glycerate + NAD+ <=> 2-Hydroxy-3-oxopropanoate + NADH + H+ (R01745, EC 1.1.1.60). Catalysed by 2-hydroxy-3-oxopropionate reductase: DMT42_30595.
- D-Glycerate <=> 2-Hydroxy-3-oxopropanoate. D-Glycerate + NADP+ <=> 2-Hydroxy-3-oxopropanoate + NADPH + H+ (R01747, EC 1.1.1.60). Catalysed by 2-hydroxy-3-oxopropionate reductase: DMT42_30595.
- D-Glycerate => 2-Phospho-D-glycerate. D-Glycerate + ATP <=> 2-Phospho-D-glycerate + ADP (R08572, EC 2.7.1.165). Catalysed by glycerate 2-kinase: DMT42_31195.
- Acetate => Acetyl-CoA. ATP + Acetate + CoA <=> AMP + Diphosphate + Acetyl-CoA (R00235, EC 6.2.1.1). Catalysed by acetyl-CoA synthetase: acs (DMT42_21485), DMT42_30560.
- 4-Hydroxy-2-oxoglutarate <=> Pyruvate + Glyoxylate (R00470, EC 4.1.3.42). Catalysed by 2-dehydro-3-deoxyphosphogluconate aldolase / (4S)-4-hydroxy-2-oxoglutarate aldolase: DMT42_11940.
- N-Formylderivatives => Formate. 10-Formyltetrahydrofolate + H2O <=> Formate + Tetrahydrofolate (R00944, EC 3.5.1.10). Catalysed by formyltetrahydrofolate deformylase: purU (DMT42_17260), purU (DMT42_25280).

[Modules complete in this genome]
- Glycine cleavage system (M00621)
